Organism: Streptomyces seoulensis. Proteins placed by automatic annotation (unreviewed entries).

Sub-pathway: L-cysteine from L-homocysteine and L-serine
Step 1 of 2: cystathionine beta-synthase (EC 4.2.1.22). Genes: D0Z67_11470 (A0A4P6TWN5)
  L-homocysteine + L-serine = L,L-cystathionine + H2O [RHEA:10112]

Pathway: L-cysteine biosynthesis (amino-acid biosynthesis) in Streptomyces seoulensis.
